L-proline degradation into L-glutamate in Flavobacterium johnsoniae UW101

Class: Amino-acid degradation. Proteins placed by automatic annotation (unreviewed entries).

Sub-pathway: L-glutamate from L-proline
Step 2 of 2: L-glutamate gamma-semialdehyde dehydrogenase (EC 1.2.1.88). Genes: Fjoh_1753 (A5FJ30)
  L-glutamate 5-semialdehyde + NAD(+) + H2O = L-glutamate + NADH + 2 H(+) [RHEA:30235]
